Organism: Pueribacillus theae. Proteins placed by automatic annotation (unreviewed entries).

Member: beta-ketoacyl-[acyl-carrier-protein] synthase III (EC 2.3.1.180); branched-chain beta-ketoacyl-[acyl-carrier-protein] synthase (EC 2.3.1.300). Genes: fabH (DCC39_04665, A0A2U1K5E1)
  malonyl-[ACP] + acetyl-CoA + H(+) = 3-oxobutanoyl-[ACP] + CO2 + CoA [RHEA:12080]
  2-methylpropanoyl-CoA + malonyl-[ACP] + H(+) = 4-methyl-3-oxopentanoyl-[ACP] + CO2 + CoA [RHEA:42268]
  butanoyl-CoA + malonyl-[ACP] + H(+) = 3-oxohexanoyl-[ACP] + CO2 + CoA [RHEA:42248]
  3-methylbutanoyl-CoA + malonyl-[ACP] + H(+) = 5-methyl-3-oxohexanoyl-[ACP] + CO2 + CoA [RHEA:42272]
  hexanoyl-CoA + malonyl-[ACP] + H(+) = 3-oxooctanoyl-[ACP] + CO2 + CoA [RHEA:42256]
  propanoyl-CoA + malonyl-[ACP] + H(+) = 3-oxopentanoyl-[ACP] + CO2 + CoA [RHEA:42244]
  (2S)-2-methylbutanoyl-CoA + malonyl-[ACP] + H(+) = (4S)-4-methyl-3-oxohexanoyl-[ACP] + CO2 + CoA [RHEA:42276]
  heptanoyl-CoA + malonyl-[ACP] + H(+) = 3-oxononanoyl-[ACP] + CO2 + CoA [RHEA:42260]
  pentanoyl-CoA + malonyl-[ACP] + H(+) = 3-oxoheptanoyl-[ACP] + CO2 + CoA [RHEA:42252]
Member: 3-oxoacyl-[acyl-carrier-protein] reductase (EC 1.1.1.100). Genes: DCC39_00855 (A0A2U1K7V5)
  a (3R)-hydroxyacyl-[ACP] + NADP(+) = a 3-oxoacyl-[ACP] + NADPH + H(+) [RHEA:17397]
Member: beta-ketoacyl-[acyl-carrier-protein] synthase I (EC 2.3.1.41); beta-ketoacyl-[acyl-carrier-protein] synthase II (EC 2.3.1.179). Genes: fabF (DCC39_04660, A0A2U1K722)
  a fatty acyl-[ACP] + malonyl-[ACP] + H(+) = a 3-oxoacyl-[ACP] + holo-[ACP] + CO2 [RHEA:22836]
  (9Z)-hexadecenoyl-[ACP] + malonyl-[ACP] + H(+) = 3-oxo-(11Z)-octadecenoyl-[ACP] + holo-[ACP] + CO2 [RHEA:55040]
Other members. Genes: accB (DCC39_01840, A0A2U1K7I0), acpP (DCC39_00860, A0A2U1K8D5)

Pathway: fatty acid biosynthesis (lipid metabolism) in Pueribacillus theae.
